Pathway: Chloroalkane and chloroalkene degradation - Lutibacter profundi
KEGG pathway lut00625
Organism: Lutibacter profundi (Prokaryotes > Bacteria > Bacteroidota > Lutibacter)
Derived from the reference map by orthology, which does not show that the pathway is active here.
Class: Metabolism > Xenobiotics biodegradation and metabolism

Reactions:
  Chloroacetaldehyde => Chloroacetic acid. Chloroacetaldehyde + NAD+ + H2O <=> Chloroacetic acid + NADH + H+ (R05286, EC 1.2.1.3). Catalysed by aldehyde dehydrogenase (NAD+): Lupro_07170, Lupro_11150.
  trans-3-Chloroallyl aldehyde => trans-3-Chloroacrylic acid. trans-3-Chloroallyl aldehyde + H2O <=> trans-3-Chloroacrylic acid + 2 H+ (R05237, EC 1.2.1.3). Catalysed by aldehyde dehydrogenase (NAD+): Lupro_07170, Lupro_11150.
  cis-3-Chloroallyl aldehyde => cis-3-Chloroacrylic acid. cis-3-Chloroallyl aldehyde + H2O <=> cis-3-Chloroacrylic acid + 2 H+ (R05238, EC 1.2.1.3). Catalysed by aldehyde dehydrogenase (NAD+): Lupro_07170, Lupro_11150.
